Organism: Tannerella forsythia 92A2. Proteins placed by automatic annotation (unreviewed entries).

Member: glucose-6-phosphate isomerase (EC 5.3.1.9). Genes: pgi (BFO_3358, G8UJH4)
  alpha-D-glucose 6-phosphate = beta-D-fructose 6-phosphate [RHEA:11816]
Member: triose-phosphate isomerase (EC 5.3.1.1). Genes: tpiA (BFO_2613, G8ULQ5)
  D-glyceraldehyde 3-phosphate = dihydroxyacetone phosphate [RHEA:18585]
Member: phosphoenolpyruvate carboxykinase (ATP) (EC 4.1.1.49). Genes: pckA (BFO_0936, G8UPX0)
  oxaloacetate + ATP = phosphoenolpyruvate + ADP + CO2 [RHEA:18617]

Pathway: gluconeogenesis (carbohydrate biosynthesis) in Tannerella forsythia 92A2.
